A KEGG organism pathway
Organism: Rhodococcus antarcticus (Prokaryotes > Bacteria > Actinomycetota > Rhodococcus)
Derived from the reference map by orthology, which does not show that the pathway is active here.

## Reaction sequence 1
1. D-Galactose <=> alpha-D-Galactose (R10619, EC 5.1.3.3). Catalysed by aldose 1-epimerase: RHODO2019_06140, RHODO2019_13920.
2. alpha-D-Galactose => alpha-D-Galactose 1-phosphate. ATP + alpha-D-Galactose <=> ADP + alpha-D-Galactose 1-phosphate (R01092, EC 2.7.1.6). Catalysed by galactokinase: galK (RHODO2019_14795).
3. alpha-D-Galactose 1-phosphate + UDP-glucose <=> UDP-alpha-D-galactose + D-Glucose 1-phosphate. UDP-glucose + alpha-D-Galactose 1-phosphate <=> D-Glucose 1-phosphate + UDP-alpha-D-galactose (R00955, EC 2.7.7.12). Catalysed by UDPglucose--hexose-1-phosphate uridylyltransferase: galT (RHODO2019_14790).
4. UDP-alpha-D-galactose <=> UDP-glucose. UDP-glucose <=> UDP-alpha-D-galactose (R00291, EC 5.1.3.2). Catalysed by UDP-glucose 4-epimerase: galE (RHODO2019_09315), RHODO2019_15145, RHODO2019_15680, RHODO2019_18445, RHODO2019_01685.

## Further reactions
* UDP-alpha-D-galactose <=> UDP-alpha-D-galactofuranose (R00505, EC 5.4.99.9). Catalysed by UDP-galactopyranose mutase: glf (RHODO2019_15720).
* D-Tagatose 6-phosphate <=> D-Tagatose 1,6-bisphosphate. D-Tagatose 6-phosphate + ATP <=> D-Tagatose 1,6-bisphosphate + ADP (R03236, EC 2.7.1.11). Catalysed by ATP-dependent phosphofructokinase / diphosphate-dependent phosphofructokinase: RHODO2019_04140.
* Lactose => alpha-D-Glucose + D-Galactose. Lactose + H2O <=> alpha-D-Glucose + D-Galactose (R01678, EC 3.2.1.23). Catalysed by beta-galactosidase: RHODO2019_14800.
* alpha-D-Glucose <=> alpha-D-Glucose 6-phosphate. ATP + alpha-D-Glucose <=> ADP + alpha-D-Glucose 6-phosphate (R01786, EC 2.7.1.2). Catalysed by glucokinase: RHODO2019_10005, RHODO2019_17360, RHODO2019_17515.
* Galactan => D-Galactose. Galactan + H2O <=> D-Galactose + Galactan (R01105, EC 3.2.1.23). Catalysed by beta-galactosidase: RHODO2019_14800; beta-galactosidase: RHODO2019_14780.
* alpha-D-Galactosyl-(1->3)-1D-myo-inositol <=> D-Galactose + myo-Inositol. alpha-D-Galactosyl-(1->3)-1D-myo-inositol + H2O <=> myo-Inositol + D-Galactose (R01194, EC 3.2.1.22). Catalysed by alpha-galactosidase: RHODO2019_14760.
* Raffinose => Sucrose. Raffinose + H2O <=> D-Galactose + Sucrose (R01103, EC 3.2.1.22). Catalysed by alpha-galactosidase: RHODO2019_14760.
* Sucrose => D-Glucose + D-Fructose. Sucrose + H2O <=> D-Fructose + D-Glucose (R00801, EC 3.2.1.10, 3.2.1.20). Catalysed by oligo-1,6-glucosidase: RHODO2019_12765; alpha-glucosidase: RHODO2019_11560.
* Melibiose => D-Galactose + D-Glucose. Melibiose + H2O <=> D-Galactose + D-Glucose (R01101, EC 3.2.1.22). Catalysed by alpha-galactosidase: RHODO2019_14760.
* Stachyose => D-Galactose + Raffinose. Stachyose + H2O <=> Raffinose + D-Galactose (R03634, EC 3.2.1.22). Catalysed by alpha-galactosidase: RHODO2019_14760.
* D-Gal alpha 1->6D-Gal alpha 1->6D-Glucose => Melibiose + D-Galactose. D-Gal alpha 1->6D-Gal alpha 1->6D-Glucose + H2O <=> D-Galactose + Melibiose (R05549, EC 3.2.1.22). Catalysed by alpha-galactosidase: RHODO2019_14760.
* D-Glucose 1-phosphate <=> UDP-glucose. UTP + D-Glucose 1-phosphate <=> Diphosphate + UDP-glucose (R00289, EC 2.7.7.9). Catalysed by UTP--glucose-1-phosphate uridylyltransferase: RHODO2019_13145.
* D-Glucose 1-phosphate <=> alpha-D-Glucose 6-phosphate (R00959, EC 5.4.2.2). Catalysed by phosphoglucomutase: pgm (RHODO2019_11865).
* 3-beta-D-Galactosyl-sn-glycerol <=> Glycerol + D-Galactose. 3-beta-D-Galactosyl-sn-glycerol + H2O <=> D-Galactose + Glycerol (R01104, EC 3.2.1.22). Catalysed by alpha-galactosidase: RHODO2019_14760.
* Epimelibiose <=> D-Mannose + D-Galactose. Epimelibiose + H2O <=> D-Mannose + D-Galactose (R01329, EC 3.2.1.22). Catalysed by alpha-galactosidase: RHODO2019_14760.
* Melibiitol <=> D-Sorbitol + D-Galactose. Melibiitol + H2O <=> D-Sorbitol + D-Galactose (R02926, EC 3.2.1.22). Catalysed by alpha-galactosidase: RHODO2019_14760.

Name of this pathway: Galactose metabolism - Rhodococcus antarcticus
KEGG pathway rant00052
Class: Metabolism > Carbohydrate metabolism

## Modules complete in this genome
* Galactose degradation, Leloir pathway, galactose => alpha-D-glucose-1P (M00632)
* UDP-Gal biosynthesis, Gal => UDP-Gal (M00554)
* UDP-Galf biosynthesis, UDP-Glc => UDP-Galf (M01004)
